Organism: Schrenkiella parvula
Source: MapMan bin assignment (PLAZA 5.0)

NADH:cytochrome-b5 reductase (1):
Sp6g26480

Cytochrome shuttle hemoprotein (5):
Sp6g15700, Sp4g28700, Sp2g19190, Sp4g15060, Sp1g22350

MapMan bin: Lipid metabolism > fatty acid biosynthesis > fatty acid desaturation > electron supply
Identifier: 5.1.7.1
Parent bin: Lipid metabolism > fatty acid biosynthesis > fatty acid desaturation
Child terms with annotated genes: Lipid metabolism > fatty acid biosynthesis > fatty acid desaturation > electron supply > NADH:cytochrome-b5 reductase (CBR1) (1); Lipid metabolism > fatty acid biosynthesis > fatty acid desaturation > electron supply > cytochrome electron shuttle hemoprotein (Cyt-b5) (5)
